Glycerol degradation via glycerol kinase pathway in Acanthochromis polyacanthus

Class: Polyol metabolism. Proteins placed by automatic annotation (unreviewed entries).

Other members. Genes: ENSAPOG00000010093.1 (A0A3Q1ESG0), ENSAPOG00000014518.1 (A0A3Q1F2I3), ENSAPOG00000019011.1 (A0A3Q1FDJ9)
